Organism: Aquimarina algicola. Proteins placed by automatic annotation (unreviewed entries).

Sub-pathway: 7,8-diaminononanoate from 8-amino-7-oxononanoate (SAM route)
Step 1 of 1: adenosylmethionine--8-amino-7-oxononanoate transaminase (EC 2.6.1.62). Genes: bioA (FHK87_08480, A0A504JAC1)
  (8S)-8-amino-7-oxononanoate + S-adenosyl-L-methionine = S-adenosyl-4-methylsulfanyl-2-oxobutanoate + (7R,8S)-7,8-diammoniononanoate [RHEA:16861]

Sub-pathway: biotin from 7,8-diaminononanoate
Step 1 of 2: dethiobiotin synthase (EC 6.3.3.3). Genes: bioD (FHK87_08485, A0A504JGQ7)
  (7R,8S)-7,8-diammoniononanoate + CO2 + ATP = (4R,5S)-dethiobiotin + ADP + phosphate + 3 H(+) [RHEA:15805]
Step 2 of 2: biotin synthase (EC 2.8.1.6). Genes: bioB (FHK87_08425, A0A504J9P6)
  (4R,5S)-dethiobiotin + (sulfur carrier)-SH + 2 reduced [2Fe-2S]-[ferredoxin] + 2 S-adenosyl-L-methionine = (sulfur carrier)-H + biotin + 2 5'-deoxyadenosine + 2 L-methionine + 2 oxidized [2Fe-2S]-[ferredoxin] [RHEA:22060]

Pathway: biotin biosynthesis (cofactor biosynthesis) in Aquimarina algicola.
